L-leucine degradation in Necator americanus

Class: Amino-acid degradation. Proteins placed by automatic annotation (unreviewed entries).

Sub-pathway: (S)-3-hydroxy-3-methylglutaryl-CoA from 3-isovaleryl-CoA
Step 1 of 3: isovaleryl-CoA dehydrogenase (EC 1.3.8.4); short-chain acyl-CoA dehydrogenase (EC 1.3.8.1). Genes: NECAME_07604 (W2TPS6)
  3-methylbutanoyl-CoA + oxidized [electron-transfer flavoprotein] + H(+) = 3-methylbut-2-enoyl-CoA + reduced [electron-transfer flavoprotein] [RHEA:12276]
  pentanoyl-CoA + oxidized [electron-transfer flavoprotein] + H(+) = (2E)-pentenoyl-CoA + reduced [electron-transfer flavoprotein] [RHEA:43456]
  hexanoyl-CoA + oxidized [electron-transfer flavoprotein] + H(+) = (2E)-hexenoyl-CoA + reduced [electron-transfer flavoprotein] [RHEA:43464]
  butanoyl-CoA + oxidized [electron-transfer flavoprotein] + H(+) = (2E)-butenoyl-CoA + reduced [electron-transfer flavoprotein] [RHEA:24004]
Step 2 of 3: methylcrotonoyl-CoA carboxylase (EC 6.4.1.4). Genes: NECAME_09688 (W2TF40)
  3-methylbut-2-enoyl-CoA + hydrogencarbonate + ATP = 3-methyl-(2E)-glutaconyl-CoA + ADP + phosphate + H(+) [RHEA:13589]
